MapMan bin: Cellular respiration > pyruvate oxidation > mitochondrial pyruvate dehydrogenase complex > component E1 heterodimer
Species: Secale cereale
Database: MapMan bin assignment (PLAZA 5.0)
Identifier: 2.2.1.1
Parent bin: Cellular respiration > pyruvate oxidation > mitochondrial pyruvate dehydrogenase complex
Child terms with annotated genes: Cellular respiration > pyruvate oxidation > mitochondrial pyruvate dehydrogenase complex > component E1 heterodimer > subunit alpha (3); Cellular respiration > pyruvate oxidation > mitochondrial pyruvate dehydrogenase complex > component E1 heterodimer > subunit beta (2)

Cellular respiration > pyruvate oxidation > mitochondrial pyruvate dehydrogenase complex > component E1 heterodimer > subunit alpha (3):
GWHGASIY020760 GWHGASIY033196 GWHGASIY043461

Cellular respiration > pyruvate oxidation > mitochondrial pyruvate dehydrogenase complex > component E1 heterodimer > subunit beta (2):
GWHGASIY027118, GWHGASIY039013
